Organism: Rattus norvegicus (translated from human by orthology)

Regulation collected from pathway and interaction resources:
Ctnnb1 acts on [this gene product] [ACSN, BioGRID, HINT; PMID 11274345, 11929833, 15576399, 15768032, 15806138, 16007074, 16039586, 16169192, 16510874, 17050667, 17143292, 17291450, 17439715, 18347071, 18627596, 19619488, 19623618, 20006983, 20122174, 20530697, 20920541, 21285352, 21767405, 22290435, 22705350, 22761862, 23306204, 23343194, 8545107, 18339854]
Chek1 (Serine/threonine-protein kinase Chk1) activates [this gene product] [SPIKE; PMID 19158510, 20068082]
Clspn activates [this gene product] [SPIKE; PMID 18451105]
Signalling regulators without a cited paper, each activates [this gene product]: Prkcd [Wang]
A0A0G2JSI8 induces transcription of [this gene product] [ExTRI, NTNU.Curated; PMID 23863405]
Ctnnb1 induces transcription of [this gene product] [TFactS; PMID 17050667]
Binding partners, no direction known: A0A8I5ZZN6 [DIP, HINT, HPRD, Lit-BM-17, SPIKE; PMID 21422291, 35355521, 16169070, 25582440]; A6HGE1 [HPRD, SPIKE; PMID 16169070]; Crmp1 [HPRD, SPIKE; PMID 16169070]; Rad18 [BioGRID, DIP, HINT, HPRD, IntAct, Lit-BM-17, SPIKE; PMID 21422291, 10884424, 10908344, 17720710, 18245774, 18316726, 20064529, 20675655, 21549715, 24958773, 27569044, 31873223, 33508099, 33961781, 35355521, 19549727, 15359278, 21858012, 25582440, 20971043]; Ubc [DIP, HINT, Lit-BM-17, SPIKE; PMID 21422291, 10388568, 12524449, 21965653, 17550899, 25582440]; Ubr2 [BioGRID, HPRD; PMID 14585983]; Ubr3 [Lit-BM-17, SPIKE; PMID 19549727, 21816346, 25582440]; Ubr4 [Lit-BM-17, SPIKE; PMID 19549727, 25582440]; Unc119 [HPRD, SPIKE; PMID 16169070]

Target: Ube2b
Identifier: A0A8I6ANY2